Organism: Rhodohalobacter mucosus. Proteins placed by automatic annotation (unreviewed entries).

Sub-pathway: XMP from IMP
Step 1 of 1: IMP dehydrogenase (EC 1.1.1.205). Genes: guaB (DDZ15_10470, A0A316TV50)
  IMP + NAD(+) + H2O = XMP + NADH + H(+) [RHEA:11708]

Pathway: XMP biosynthesis via de novo pathway (purine metabolism) in Rhodohalobacter mucosus.
